Tricarboxylic acid cycle in Paenibacillus oryzae

Class: Carbohydrate metabolism. Proteins placed by automatic annotation (unreviewed entries).

Sub-pathway: (S)-malate from fumarate
Step 1 of 1: fumarate hydratase (EC 4.2.1.2). Genes: fumC (A7K91_22770, A0A1A5YLK6)
  (S)-malate = fumarate + H2O [RHEA:12460]

Sub-pathway: oxaloacetate from (S)-malate (quinone route)
Step 1 of 1: malate dehydrogenase (quinone) (EC 1.1.5.4). Genes: mqo (A7K91_07595, A0A1A5YR25)
  (S)-malate + a quinone = a quinol + oxaloacetate [RHEA:46012]

Sub-pathway: isocitrate from oxaloacetate
Step 1 of 2: citrate synthase (unknown stereospecificity) (EC 2.3.3.16); citrate (Si)-synthase (EC 2.3.3.1). Genes: A7K91_10040 (A0A1A5YSC7)
  oxaloacetate + acetyl-CoA + H2O = citrate + CoA + H(+) [RHEA:16845]
Step 2 of 2: aconitate hydratase (EC 4.2.1.3); 2-methylisocitrate dehydratase (EC 4.2.1.99). Genes: A7K91_13470 (A0A1A5YJM9)
  citrate = D-threo-isocitrate [RHEA:10336]
  (2S,3R)-3-hydroxybutane-1,2,3-tricarboxylate = 2-methyl-cis-aconitate + H2O [RHEA:17941]

Sub-pathway: succinate from succinyl-CoA (ligase route)
Step 1 of 1: succinate--CoA ligase (ADP-forming) (EC 6.2.1.5); succinate--CoA ligase (GDP-forming) (EC 6.2.1.4). Genes: sucD (A7K91_02540, A0A1A5YVF4), sucC (A7K91_02545, A0A1A5YVJ6)
  succinate + ATP + CoA = succinyl-CoA + ADP + phosphate [RHEA:17661]
  GTP + succinate + CoA = succinyl-CoA + GDP + phosphate [RHEA:22120]
